Trehalose biosynthesis in Hyphomicrobium denitrificans 1NES1

Class: Glycan biosynthesis. Proteins placed by automatic annotation (unreviewed entries).

Member: trehalose-phosphatase (EC 3.1.3.12). Genes: HYPDE_29653 (N0BBV3)
  alpha,alpha-trehalose 6-phosphate + H2O = alpha,alpha-trehalose + phosphate [RHEA:23420]
